A KEGG organism pathway
Organism: Saccharomyces eubayanus (Eukaryotes > Fungi > Ascomycetes > Saccharomycetes)
Derived from the reference map by orthology, which does not show that the pathway is active here.

[Reaction sequence 1]
1) Glycine => 5-Aminolevulinate. Succinyl-CoA + Glycine <=> 5-Aminolevulinate + CoA + CO2 (R00830, EC 2.3.1.37). Catalysed by 5-aminolevulinate synthase: DI49_0413.
2) 5-Aminolevulinate => Porphobilinogen. 2 5-Aminolevulinate <=> Porphobilinogen + 2 H2O (R00036, EC 4.2.1.24). Catalysed by porphobilinogen synthase: DI49_1926.
3) Porphobilinogen => Hydroxymethylbilane. 4 Porphobilinogen + H2O <=> Hydroxymethylbilane + 4 Ammonia (R00084, EC 2.5.1.61). Catalysed by hydroxymethylbilane synthase: DI49_0877.
4) Hydroxymethylbilane => Uroporphyrinogen III. Hydroxymethylbilane <=> Uroporphyrinogen III + H2O (R03165, EC 4.2.1.75). Catalysed by uroporphyrinogen-III synthase: DI49_5097.
5) Uroporphyrinogen III => Coproporphyrinogen III. Uroporphyrinogen III <=> Coproporphyrinogen III + 4 CO2 (R03197, EC 4.1.1.37). Catalysed by uroporphyrinogen decarboxylase: DI49_0243.
6) Coproporphyrinogen III => Protoporphyrinogen IX. Coproporphyrinogen III + Oxygen <=> Protoporphyrinogen IX + 2 CO2 + 2 H2O (R03220, EC 1.3.3.3). Catalysed by coproporphyrinogen III oxidase: DI49_0240.
7) Protoporphyrinogen IX => Protoporphyrin. Protoporphyrinogen IX + 3 Oxygen <=> Protoporphyrin + 3 Hydrogen peroxide (R03222, EC 1.3.3.4). Catalysed by protoporphyrinogen/coproporphyrinogen III oxidase: DI49_1410.
8) Protoporphyrin => Heme. Protoporphyrin + Fe2+ <=> Heme + 2 H+ (R00310, EC 4.98.1.1). Catalysed by protoporphyrin/coproporphyrin ferrochelatase: DI49_5009.

[Reaction sequence 2 (genes listed for only part of it)]
1) L-Glutamyl-tRNA(Glu) => (S)-4-Amino-5-oxopentanoate. Reaction R04109. No gene is listed for this step.
2) (S)-4-Amino-5-oxopentanoate => 5-Aminolevulinate. Reaction R02272. No gene is listed for this step.
3) 5-Aminolevulinate => Porphobilinogen. Reaction R00036 (DI49_1926), as in step 2 of reaction sequence 1.
4) Porphobilinogen => Hydroxymethylbilane. Reaction R00084 (DI49_0877), as in step 3 of reaction sequence 1.
5) Hydroxymethylbilane => Uroporphyrinogen III. Reaction R03165 (DI49_5097), as in step 4 of reaction sequence 1.
6) Uroporphyrinogen III => Precorrin 2. 2 S-Adenosyl-L-methionine + Uroporphyrinogen III <=> 2 S-Adenosyl-L-homocysteine + Precorrin 2 (R03194, EC 2.1.1.107). Catalysed by uroporphyrin-III C-methyltransferase: DI49_3439.
7) Precorrin 2 => Sirohydrochlorin. Precorrin 2 + NAD+ <=> Sirohydrochlorin + NADH + H+ (R03947, EC 1.3.1.76). Catalysed by precorrin-2 dehydrogenase / sirohydrochlorin ferrochelatase: DI49_1239.
8) Sirohydrochlorin => Siroheme. Siroheme + 2 H+ <=> Fe2+ + Sirohydrochlorin (R02864, EC 4.99.1.4). Catalysed by precorrin-2 dehydrogenase / sirohydrochlorin ferrochelatase: DI49_1239.

[Reaction sequence 3 (genes listed for only part of it)]
1) L-Glutamyl-tRNA(Glu) => (S)-4-Amino-5-oxopentanoate. Reaction R04109. No gene is listed for this step.
2) (S)-4-Amino-5-oxopentanoate => 5-Aminolevulinate. Reaction R02272. No gene is listed for this step.
3) 5-Aminolevulinate => Porphobilinogen. Reaction R00036 (DI49_1926), as in step 2 of reaction sequence 1.
4) Porphobilinogen => Hydroxymethylbilane. Reaction R00084 (DI49_0877), as in step 3 of reaction sequence 1.
5) Hydroxymethylbilane => Uroporphyrinogen III. Reaction R03165 (DI49_5097), as in step 4 of reaction sequence 1.
6) Uroporphyrinogen III => Coproporphyrinogen III. Reaction R03197 (DI49_0243), as in step 5 of reaction sequence 1.
7) Coproporphyrinogen III => Coproporphyrin III. Coproporphyrinogen III + 3 Oxygen <=> Coproporphyrin III + 3 Hydrogen peroxide (R04178, EC 1.3.3.15). Catalysed by protoporphyrinogen/coproporphyrinogen III oxidase: DI49_1410.
8) Coproporphyrin III => Fe-coproporphyrin III. Fe-coproporphyrin III + 2 H+ <=> Coproporphyrin III + Fe2+ (R11329, EC 4.99.1.9). Catalysed by protoporphyrin/coproporphyrin ferrochelatase: DI49_5009.
9) Fe-coproporphyrin III => Heme. Reaction R11522. No gene is listed for this step.

[Further reactions]
L-Glutamate => L-Glutamyl-tRNA(Glu). tRNA(Glu) + L-Glutamate + ATP <=> L-Glutamyl-tRNA(Glu) + Diphosphate + AMP (R05578, EC 6.1.1.17). Catalysed by glutamyl-tRNA synthetase: DI49_1737, DI49_2367.
Uroporphyrinogen I => Coproporphyrinogen I. Uroporphyrinogen I <=> Coproporphyrinogen I + 4 CO2 (R04972, EC 4.1.1.37). Catalysed by uroporphyrinogen decarboxylase: DI49_0243.
Fe2+ => Fe3+. Oxygen + 4 Fe2+ + 4 H+ <=> 4 Fe3+ + 2 H2O (R00078, EC 1.16.3.1). Catalysed by frataxin: DI49_0951.
Heme => Cytochrome c. Cytochrome c <=> Apocytochrome c + Heme (R02480, EC 4.4.1.17). Catalysed by cytochrome c heme-lyase: DI49_3288, DI49_0022.
Heme => Heme O. Heme + H2O + trans,trans-Farnesyl diphosphate <=> Heme O + Diphosphate (R07411, EC 2.5.1.141). Catalysed by heme o synthase: DI49_5293.
Heme O => Heme A. Heme O + H2O + 2 Acceptor <=> Heme A + 2 Reduced acceptor (R07412, EC 1.17.99.9). Catalysed by heme a synthase: DI49_1549.

This pathway is Porphyrin metabolism - Saccharomyces eubayanus.
KEGG pathway seub00860
Class: Metabolism > Metabolism of cofactors and vitamins

[Modules complete in this genome]
Heme biosynthesis, animals and fungi, glycine => heme (M00868)
